Pathway: Sesquiterpenoid and triterpenoid biosynthesis - Baudoinia panamericana
KEGG pathway bcom00909
Organism: Baudoinia panamericana (Eukaryotes > Fungi > Ascomycetes > Dothideomycetes)
The steps and any description are KEGG's general ones. This genome's genes are matched to them by orthology.
Only part of this genome's gene assignments is listed here.
Class: Metabolism > Metabolism of terpenoids and polyketides

Sesquiterpenoids (C15 terpenoids) are a group of terpenoids consisting of three isoprene units. They are derive from farnesyl diphosphate (FPP) and can be cyclized to produce various skeletal structures. Sesquiterpenoid biosynthesis begins with the loss of diphosphate from FPP under the action of sesquiterpene synthesis enzymes, generating an allylic cation that is highly susceptible to intramolecular attacks. Cyclization of the farnesyl cation may take place onto either of the remaining double bonds with the result that 6-, 10-, or 11-membered rings may be formed. Many sesquiterpenoids have been isolated from plants, fungi, marine organisms, and Streptomyces species. This map shows a few examples of acyclic and cyclic sesquiterpenoids.

Reactions
* trans,trans-Farnesyl diphosphate => Presqualene diphosphate. 2 trans,trans-Farnesyl diphosphate <=> Diphosphate + Presqualene diphosphate (R00702, EC 2.5.1.21). Catalysed by farnesyl-diphosphate farnesyltransferase: BAUCODRAFT_73663.
* Presqualene diphosphate => Squalene. Presqualene diphosphate + NADPH + H+ <=> Diphosphate + Squalene + NADP+ (R02872, EC 2.5.1.21). Catalysed by farnesyl-diphosphate farnesyltransferase: BAUCODRAFT_73663.
* Squalene => (S)-2,3-Epoxysqualene. Squalene + Oxygen + [Reduced NADPH---hemoprotein reductase] <=> (S)-2,3-Epoxysqualene + [Oxidized NADPH---hemoprotein reductase] + H2O (R02874, EC 1.14.14.17). Catalysed by squalene monooxygenase: BAUCODRAFT_65358.
* trans,trans-Farnesyl diphosphate => Trichodiene. trans,trans-Farnesyl diphosphate <=> Trichodiene + Diphosphate (R02306, EC 4.2.3.6). Catalysed by trichodiene synthase: BAUCODRAFT_27945.
